UDP-alpha-D-glucuronate biosynthesis in Halomonas alimentaria

Class: Nucleotide-sugar biosynthesis. Proteins placed by automatic annotation (unreviewed entries).

Sub-pathway: UDP-alpha-D-glucuronate from UDP-alpha-D-glucose
Step 1 of 1: UDP-glucose 6-dehydrogenase (EC 1.1.1.22). Genes: GRB96_09730 (A0A7X5AQQ3)
  UDP-alpha-D-glucose + 2 NAD(+) + H2O = UDP-alpha-D-glucuronate + 2 NADH + 3 H(+) [RHEA:23596]
